Regulon: AALP_AA8G224700 targets
Species: Arabis alpina
Database: PlantRegMap
Method: promoter scan with the factor's binding motif, no further support

Genes with the motif in their promoter (1703):
AALP_AA1G000100, AALP_AA1G003100, AALP_AA1G004000, AALP_AA1G005700, AALP_AA1G006600, AALP_AA1G006800, AALP_AA1G010400, AALP_AA1G013100, AALP_AA1G013700, AALP_AA1G014300, AALP_AA1G015700, AALP_AA1G015800, AALP_AA1G017300, AALP_AA1G017700, AALP_AA1G019500, AALP_AA1G019700, AALP_AA1G020000, AALP_AA1G021900, AALP_AA1G024000, AALP_AA1G026500, AALP_AA1G032600, AALP_AA1G034100, AALP_AA1G036700, AALP_AA1G037200, AALP_AA1G038800,
AALP_AA1G038900, AALP_AA1G039100, AALP_AA1G041400, AALP_AA1G041700, AALP_AA1G041800, AALP_AA1G045300, AALP_AA1G045500, AALP_AA1G046700, AALP_AA1G047200, AALP_AA1G054800, AALP_AA1G054900, AALP_AA1G058800, AALP_AA1G060700, AALP_AA1G063300, AALP_AA1G069500, AALP_AA1G071100, AALP_AA1G071600, AALP_AA1G071900, AALP_AA1G072500, AALP_AA1G074200, AALP_AA1G075200, AALP_AA1G076600, AALP_AA1G076700, AALP_AA1G079300, AALP_AA1G082200,
AALP_AA1G085400, AALP_AA1G086100, AALP_AA1G086800, AALP_AA1G091500, AALP_AA1G092500, AALP_AA1G092900, AALP_AA1G093000, AALP_AA1G093900, AALP_AA1G094500, AALP_AA1G096500, AALP_AA1G100000, AALP_AA1G100400, AALP_AA1G101400, AALP_AA1G101800, AALP_AA1G102900, AALP_AA1G105600, AALP_AA1G106600, AALP_AA1G107900, AALP_AA1G117400, AALP_AA1G118400, AALP_AA1G122100, AALP_AA1G125500, AALP_AA1G128100, AALP_AA1G129600, AALP_AA1G130600,
AALP_AA1G131900, AALP_AA1G135900, AALP_AA1G136300, AALP_AA1G139900, AALP_AA1G143500, AALP_AA1G145600, AALP_AA1G145700, AALP_AA1G147500, AALP_AA1G148900, AALP_AA1G152200, AALP_AA1G152600, AALP_AA1G154800, AALP_AA1G155400, AALP_AA1G157700, AALP_AA1G157800, AALP_AA1G157900, AALP_AA1G158000, AALP_AA1G158300, AALP_AA1G158500, AALP_AA1G162200, AALP_AA1G162400, AALP_AA1G167100, AALP_AA1G169000, AALP_AA1G174000, AALP_AA1G174500,
AALP_AA1G175900, AALP_AA1G176700, AALP_AA1G178800, AALP_AA1G181200, AALP_AA1G182500, AALP_AA1G184900, AALP_AA1G185300, AALP_AA1G189200, AALP_AA1G189300, AALP_AA1G189600, AALP_AA1G193700, AALP_AA1G193800, AALP_AA1G196900, AALP_AA1G197100, AALP_AA1G198100, AALP_AA1G198800, AALP_AA1G199900, AALP_AA1G201300, AALP_AA1G201400, AALP_AA1G205700, AALP_AA1G207300, AALP_AA1G209400, AALP_AA1G209500, AALP_AA1G210400, AALP_AA1G213000,
AALP_AA1G213200, AALP_AA1G214600, AALP_AA1G214900, AALP_AA1G217700, AALP_AA1G218500, AALP_AA1G221800, AALP_AA1G232700, AALP_AA1G236200, AALP_AA1G238800, AALP_AA1G238900, AALP_AA1G239200, AALP_AA1G243700, AALP_AA1G247500, AALP_AA1G247600, AALP_AA1G251600, AALP_AA1G253800, AALP_AA1G253900, AALP_AA1G257300, AALP_AA1G257900, AALP_AA1G260100, AALP_AA1G262800, AALP_AA1G263100, AALP_AA1G263400, AALP_AA1G263500, AALP_AA1G263600,
AALP_AA1G263700, AALP_AA1G264700, AALP_AA1G264800, AALP_AA1G265100, AALP_AA1G265800, AALP_AA1G268600, AALP_AA1G268700, AALP_AA1G271500, AALP_AA1G271800, AALP_AA1G273400, AALP_AA1G275200, AALP_AA1G275900, AALP_AA1G283300, AALP_AA1G283400, AALP_AA1G292600, AALP_AA1G292800, AALP_AA1G293900, AALP_AA1G297800, AALP_AA1G297900, AALP_AA1G301300, AALP_AA1G307400, AALP_AA1G309800, AALP_AA1G310500, AALP_AA1G312900, AALP_AA1G313800,
AALP_AA1G314900, AALP_AA1G315700, AALP_AA1G316400, AALP_AA1G317500, AALP_AA1G320000, AALP_AA1G321600, AALP_AA1G322900, AALP_AA1G323300, AALP_AA1G325200, AALP_AA1G326000, AALP_AA1G327400, AALP_AA1G328400, AALP_AA1G328500, AALP_AA1G328700, AALP_AA1G329700, AALP_AA1G330900, AALP_AA1G331000, AALP_AA1G334100, AALP_AA1G334200, AALP_AA1G335100, AALP_AA1G338300, AALP_AA1G340000, AALP_AA1G341900, AALP_AA1G343300, AALP_AA1G344700,
AALP_AA1G345300, AALP_AA1G347900, AALP_AA1G350100, AALP_AA2G006900, AALP_AA2G008000, AALP_AA2G008300, AALP_AA2G011000, AALP_AA2G012700, AALP_AA2G013700, AALP_AA2G017300, AALP_AA2G018400, AALP_AA2G020300, AALP_AA2G020400, AALP_AA2G021600, AALP_AA2G021700, AALP_AA2G022600, AALP_AA2G023300, AALP_AA2G023800, AALP_AA2G028000, AALP_AA2G028700, AALP_AA2G028800, AALP_AA2G030900, AALP_AA2G031300, AALP_AA2G032200, AALP_AA2G035400,
AALP_AA2G036700, AALP_AA2G037900, AALP_AA2G038100, AALP_AA2G039100, AALP_AA2G039500, AALP_AA2G041200, AALP_AA2G043300, AALP_AA2G045400, AALP_AA2G045800, AALP_AA2G046200, AALP_AA2G049000, AALP_AA2G055600, AALP_AA2G056100, AALP_AA2G058800, AALP_AA2G063400, AALP_AA2G068600, AALP_AA2G070500, AALP_AA2G070800, AALP_AA2G076300, AALP_AA2G077100, AALP_AA2G078200, AALP_AA2G078900, AALP_AA2G079300, AALP_AA2G079600, AALP_AA2G080500,
AALP_AA2G081500, AALP_AA2G082500, AALP_AA2G088900, AALP_AA2G089100, AALP_AA2G089800, AALP_AA2G090100, AALP_AA2G091000, AALP_AA2G091700, AALP_AA2G092000, AALP_AA2G093000, AALP_AA2G094200, AALP_AA2G095100, AALP_AA2G097000, AALP_AA2G099200, AALP_AA2G099700, AALP_AA2G100500, AALP_AA2G100600, AALP_AA2G101000, AALP_AA2G101700, AALP_AA2G105000, AALP_AA2G108900, AALP_AA2G118800, AALP_AA2G119900, AALP_AA2G122100, AALP_AA2G122700,
AALP_AA2G123400, AALP_AA2G125700, AALP_AA2G134000, AALP_AA2G134100, AALP_AA2G134300, AALP_AA2G136800, AALP_AA2G138200, AALP_AA2G140300, AALP_AA2G142600, AALP_AA2G144500, AALP_AA2G148200, AALP_AA2G151000, AALP_AA2G152200, AALP_AA2G153500, AALP_AA2G155300, AALP_AA2G155400, AALP_AA2G155500, AALP_AA2G156600, AALP_AA2G158000, AALP_AA2G159500, AALP_AA2G164000, AALP_AA2G165200, AALP_AA2G165300, AALP_AA2G166200, AALP_AA2G173200,
AALP_AA2G173700, AALP_AA2G174600, AALP_AA2G182000, AALP_AA2G184900, AALP_AA2G185800, AALP_AA2G186100, AALP_AA2G187600, AALP_AA2G187700, AALP_AA2G187900, AALP_AA2G190000, AALP_AA2G193700, AALP_AA2G198100, AALP_AA2G199200, AALP_AA2G203400, AALP_AA2G204900, AALP_AA2G205800, AALP_AA2G206300, AALP_AA2G208500, AALP_AA2G208600, AALP_AA2G211600, AALP_AA2G213300, AALP_AA2G213600, AALP_AA2G214000, AALP_AA2G215000, AALP_AA2G215400,
AALP_AA2G216200, AALP_AA2G219500, AALP_AA2G222900, AALP_AA2G224100, AALP_AA2G224200, AALP_AA2G225800, AALP_AA2G230100, AALP_AA2G230700, AALP_AA2G231200, AALP_AA2G231800, AALP_AA2G235100, AALP_AA2G235400, AALP_AA2G236900, AALP_AA2G238600, AALP_AA2G241400, AALP_AA2G241500, AALP_AA2G243700, AALP_AA2G246000, AALP_AA2G246500, AALP_AA2G249400, AALP_AA2G249900, AALP_AA2G250000, AALP_AA2G250300, AALP_AA2G251300, AALP_AA2G253600,
AALP_AA2G254600, AALP_AA2G257600, AALP_AA2G261800, AALP_AA2G263400, AALP_AA3G001100, AALP_AA3G001300, AALP_AA3G003100, AALP_AA3G004900, AALP_AA3G007200, AALP_AA3G007700, AALP_AA3G011200, AALP_AA3G012900, AALP_AA3G013500, AALP_AA3G015100, AALP_AA3G018200, AALP_AA3G020100, AALP_AA3G022900, AALP_AA3G025100, AALP_AA3G029000, AALP_AA3G031400, AALP_AA3G036600, AALP_AA3G037400, AALP_AA3G039200, AALP_AA3G040200, AALP_AA3G040400,
AALP_AA3G041700, AALP_AA3G043800, AALP_AA3G045000, AALP_AA3G046100, AALP_AA3G046900, AALP_AA3G047000, AALP_AA3G047100, AALP_AA3G051000, AALP_AA3G051100, AALP_AA3G051900, AALP_AA3G052400, AALP_AA3G055100, AALP_AA3G057000, AALP_AA3G057400, AALP_AA3G059200, AALP_AA3G061400, AALP_AA3G063300, AALP_AA3G064500, AALP_AA3G066700, AALP_AA3G069400, AALP_AA3G071100, AALP_AA3G072000, AALP_AA3G077600, AALP_AA3G078000, AALP_AA3G079000,
AALP_AA3G079700, AALP_AA3G079800, AALP_AA3G086000, AALP_AA3G087300, AALP_AA3G089100, AALP_AA3G089700, AALP_AA3G090900, AALP_AA3G092100, AALP_AA3G093900, AALP_AA3G095100, AALP_AA3G095400, AALP_AA3G098700, AALP_AA3G099900, AALP_AA3G100200, AALP_AA3G102700, AALP_AA3G102900, AALP_AA3G107200, AALP_AA3G112800, AALP_AA3G114800, AALP_AA3G119300, AALP_AA3G121800, AALP_AA3G125200, AALP_AA3G126400, AALP_AA3G128100, AALP_AA3G128300,
AALP_AA3G128700, AALP_AA3G129900, AALP_AA3G130800, AALP_AA3G131700, AALP_AA3G135800, AALP_AA3G137900, AALP_AA3G138200, AALP_AA3G138400, AALP_AA3G138500, AALP_AA3G140500, AALP_AA3G143100, AALP_AA3G143400, AALP_AA3G144500, AALP_AA3G146500, AALP_AA3G147500, AALP_AA3G148800, AALP_AA3G149700, AALP_AA3G149900, AALP_AA3G150900, AALP_AA3G151400, AALP_AA3G152200, AALP_AA3G152400, AALP_AA3G156100, AALP_AA3G158600, AALP_AA3G159600,
AALP_AA3G164700, AALP_AA3G165700, AALP_AA3G165900, AALP_AA3G167500, AALP_AA3G168000, AALP_AA3G169700, AALP_AA3G169900, AALP_AA3G170000, AALP_AA3G170100, AALP_AA3G172900, AALP_AA3G173500, AALP_AA3G174300, AALP_AA3G175500, AALP_AA3G178700, AALP_AA3G179800, AALP_AA3G180100, AALP_AA3G181900, AALP_AA3G182000, AALP_AA3G182500, AALP_AA3G183000, AALP_AA3G183600, AALP_AA3G186100, AALP_AA3G189600, AALP_AA3G190100, AALP_AA3G191000,
AALP_AA3G193500, AALP_AA3G194600, AALP_AA3G196900, AALP_AA3G198100, AALP_AA3G198200, AALP_AA3G200000, AALP_AA3G201300, AALP_AA3G202900, AALP_AA3G208800, AALP_AA3G209100, AALP_AA3G210000, AALP_AA3G211300, AALP_AA3G213000, AALP_AA3G217200, AALP_AA3G221400, AALP_AA3G221500, AALP_AA3G225800, AALP_AA3G226400, AALP_AA3G227600, AALP_AA3G232600, AALP_AA3G234300, AALP_AA3G234700, AALP_AA3G234800, AALP_AA3G235300, AALP_AA3G236500,
AALP_AA3G237500, AALP_AA3G239600, AALP_AA3G240100, AALP_AA3G241900, AALP_AA3G242200, AALP_AA3G242600, AALP_AA3G242900, AALP_AA3G243300, AALP_AA3G243600, AALP_AA3G245300, AALP_AA3G246600, AALP_AA3G246800, AALP_AA3G247000, AALP_AA3G247100, AALP_AA3G248600, AALP_AA3G255600, AALP_AA3G256100, AALP_AA3G256800, AALP_AA3G257800, AALP_AA3G258300, AALP_AA3G260800, AALP_AA3G262500, AALP_AA3G265200, AALP_AA3G271600, AALP_AA3G272400,
AALP_AA3G273400, AALP_AA3G276600, AALP_AA3G277100, AALP_AA3G281000, AALP_AA3G282200, AALP_AA3G283300, AALP_AA3G286900, AALP_AA3G287100, AALP_AA3G289400, AALP_AA3G291200, AALP_AA3G291500, AALP_AA3G292600, AALP_AA3G294200, AALP_AA3G297900, AALP_AA3G298300, AALP_AA3G300500, AALP_AA3G302800, AALP_AA3G303400, AALP_AA3G306900, AALP_AA3G308400, AALP_AA3G308600, AALP_AA3G309300, AALP_AA3G312400, AALP_AA3G313800, AALP_AA3G314900,
AALP_AA3G317000, AALP_AA3G317700, AALP_AA3G318600, AALP_AA3G318900, AALP_AA3G319500, AALP_AA3G322300, AALP_AA3G322900, AALP_AA3G324900, AALP_AA3G325600, AALP_AA3G326700, AALP_AA3G327500, AALP_AA3G329400, AALP_AA3G331300, AALP_AA3G333300, AALP_AA3G335200, AALP_AA3G337600, AALP_AA3G339400, AALP_AA3G340100, AALP_AA3G343200, AALP_AA3G344100, AALP_AA3G350000, AALP_AA3G350300, AALP_AA3G352500, AALP_AA3G353500, AALP_AA3G358400,
AALP_AA3G358600, AALP_AA3G361600, AALP_AA3G363800, AALP_AA3G364500, AALP_AA3G366300, AALP_AA3G372000, AALP_AA3G372700, AALP_AA3G373300, AALP_AA3G374300, AALP_AA3G374400, AALP_AA3G376700, AALP_AA4G000700, AALP_AA4G001200, AALP_AA4G002400, AALP_AA4G002800, AALP_AA4G006200, AALP_AA4G011000, AALP_AA4G013400, AALP_AA4G013600, AALP_AA4G018200, AALP_AA4G020900, AALP_AA4G021600, AALP_AA4G027800, AALP_AA4G029700, AALP_AA4G030000,
AALP_AA4G039200, AALP_AA4G042700, AALP_AA4G043200, AALP_AA4G047000, AALP_AA4G048500, AALP_AA4G049200, AALP_AA4G049300, AALP_AA4G052100, AALP_AA4G054500, AALP_AA4G058600, AALP_AA4G058800, AALP_AA4G062500, AALP_AA4G065100, AALP_AA4G066800, AALP_AA4G067900, AALP_AA4G073800, AALP_AA4G076500, AALP_AA4G076600, AALP_AA4G081500, AALP_AA4G082300, AALP_AA4G083000, AALP_AA4G085100, AALP_AA4G088300, AALP_AA4G089300, AALP_AA4G091400,
AALP_AA4G093900, AALP_AA4G094000, AALP_AA4G095800, AALP_AA4G097100, AALP_AA4G101800, AALP_AA4G102900, AALP_AA4G104900, AALP_AA4G106500, AALP_AA4G106900, AALP_AA4G107300, AALP_AA4G109000, AALP_AA4G109200, AALP_AA4G112500, AALP_AA4G116800, AALP_AA4G117100, AALP_AA4G117700, AALP_AA4G117800, AALP_AA4G118800, AALP_AA4G122400, AALP_AA4G123300, AALP_AA4G128700, AALP_AA4G130600, AALP_AA4G135200, AALP_AA4G135300, AALP_AA4G136900,
AALP_AA4G138300, AALP_AA4G140300, AALP_AA4G140800, AALP_AA4G141700, AALP_AA4G144700, AALP_AA4G148900, AALP_AA4G150200, AALP_AA4G151100, AALP_AA4G151400, AALP_AA4G156100, AALP_AA4G160100, AALP_AA4G162500, AALP_AA4G165500, AALP_AA4G166300, AALP_AA4G166600, AALP_AA4G167300, AALP_AA4G168400, AALP_AA4G171000, AALP_AA4G173600, AALP_AA4G176800, AALP_AA4G180300, AALP_AA4G181000, AALP_AA4G182300, AALP_AA4G184000, AALP_AA4G185000,
AALP_AA4G185600, AALP_AA4G186400, AALP_AA4G187200, AALP_AA4G189100, AALP_AA4G189600, AALP_AA4G191900, AALP_AA4G194900, AALP_AA4G195200, AALP_AA4G196300, AALP_AA4G201100, AALP_AA4G205300, AALP_AA4G205900, AALP_AA4G207000, AALP_AA4G208300, AALP_AA4G208600, AALP_AA4G209200, AALP_AA4G209300, AALP_AA4G209900, AALP_AA4G212900, AALP_AA4G214800, AALP_AA4G217000, AALP_AA4G217100, AALP_AA4G218600, AALP_AA4G223000, AALP_AA4G223100,
AALP_AA4G223200, AALP_AA4G226500, AALP_AA4G230800, AALP_AA4G234200, AALP_AA4G238100, AALP_AA4G243900, AALP_AA4G245000, AALP_AA4G248100, AALP_AA4G249700, AALP_AA4G250200, AALP_AA4G252400, AALP_AA4G253900, AALP_AA4G261600, AALP_AA4G262300, AALP_AA4G264600, AALP_AA4G267800, AALP_AA4G270700, AALP_AA4G271200, AALP_AA4G271600, AALP_AA4G271700, AALP_AA4G273400, AALP_AA4G273500, AALP_AA5G001100, AALP_AA5G002300, AALP_AA5G008100,
AALP_AA5G010600, AALP_AA5G010700, AALP_AA5G011500, AALP_AA5G015200, AALP_AA5G016300, AALP_AA5G016500, AALP_AA5G018000, AALP_AA5G022200, AALP_AA5G022400, AALP_AA5G024200, AALP_AA5G024600, AALP_AA5G028200, AALP_AA5G030000, AALP_AA5G030500, AALP_AA5G032200, AALP_AA5G032700, AALP_AA5G032900, AALP_AA5G038300, AALP_AA5G039600, AALP_AA5G040200, AALP_AA5G041400, AALP_AA5G041500, AALP_AA5G042100, AALP_AA5G047300, AALP_AA5G047800,
AALP_AA5G048400, AALP_AA5G049300, AALP_AA5G050000, AALP_AA5G051300, AALP_AA5G053000, AALP_AA5G053200, AALP_AA5G054300, AALP_AA5G054600, AALP_AA5G054800, AALP_AA5G055000, AALP_AA5G056500, AALP_AA5G058900, AALP_AA5G063500, AALP_AA5G066900, AALP_AA5G070100, AALP_AA5G070300, AALP_AA5G071400, AALP_AA5G072300, AALP_AA5G072500, AALP_AA5G074000, AALP_AA5G074600, AALP_AA5G074800, AALP_AA5G075800, AALP_AA5G078000, AALP_AA5G079000,
AALP_AA5G081900, AALP_AA5G084500, AALP_AA5G086000, AALP_AA5G086200, AALP_AA5G086700, AALP_AA5G088200, AALP_AA5G089700, AALP_AA5G091200, AALP_AA5G091600, AALP_AA5G096100, AALP_AA5G097700, AALP_AA5G097900, AALP_AA5G098100, AALP_AA5G099700, AALP_AA5G101400, AALP_AA5G101700, AALP_AA5G102200, AALP_AA5G104300, AALP_AA5G107000, AALP_AA5G107100, AALP_AA5G108500, AALP_AA5G109100, AALP_AA5G110300, AALP_AA5G110400, AALP_AA5G111100,
AALP_AA5G117200, AALP_AA5G117700, AALP_AA5G120400, AALP_AA5G121300, AALP_AA5G122300, AALP_AA5G122500, AALP_AA5G124700, AALP_AA5G127300, AALP_AA5G127900, AALP_AA5G130200, AALP_AA5G131200, AALP_AA5G134500, AALP_AA5G138700, AALP_AA5G141000, AALP_AA5G141500, AALP_AA5G142400, AALP_AA5G145500, AALP_AA5G145600, AALP_AA5G148600, AALP_AA5G150200, AALP_AA5G151000, AALP_AA5G151600, AALP_AA5G152600, AALP_AA5G155000, AALP_AA5G158400,
AALP_AA5G161700, AALP_AA5G163100, AALP_AA5G165100, AALP_AA5G170500, AALP_AA5G174400, AALP_AA5G175100, AALP_AA5G175600, AALP_AA5G176400, AALP_AA5G177200, AALP_AA5G181600, AALP_AA5G183600, AALP_AA5G185000, AALP_AA5G190400, AALP_AA5G190500, AALP_AA5G190900, AALP_AA5G191600, AALP_AA5G196100, AALP_AA5G197400, AALP_AA5G199400, AALP_AA5G200000, AALP_AA5G203000, AALP_AA5G203400, AALP_AA5G209200, AALP_AA5G212200, AALP_AA5G213000,
AALP_AA5G213800, AALP_AA5G219400, AALP_AA5G219600, AALP_AA5G219700, AALP_AA5G219900, AALP_AA5G223900, AALP_AA5G228200, AALP_AA5G229200, AALP_AA5G230300, AALP_AA5G234400, AALP_AA5G234500, AALP_AA5G234600, AALP_AA5G234700, AALP_AA5G237300, AALP_AA5G240100, AALP_AA5G240500, AALP_AA5G243100, AALP_AA5G247500, AALP_AA5G248500, AALP_AA5G250500, AALP_AA5G258900, AALP_AA5G260100, AALP_AA5G260500, AALP_AA5G268100, AALP_AA5G270700,
AALP_AA5G274200, AALP_AA5G280000, AALP_AA5G283700, AALP_AA5G283900, AALP_AA5G285300, AALP_AA5G285400, AALP_AA5G286400, AALP_AA5G286800, AALP_AA5G291300, AALP_AA5G292500, AALP_AA5G293000, AALP_AA5G293100, AALP_AA5G293400, AALP_AA5G293500, AALP_AA6G001300, AALP_AA6G001600, AALP_AA6G002500, AALP_AA6G003200, AALP_AA6G004000, AALP_AA6G004600, AALP_AA6G006300, AALP_AA6G007400, AALP_AA6G008200, AALP_AA6G008900, AALP_AA6G009000,
AALP_AA6G010500, AALP_AA6G011800, AALP_AA6G013200, AALP_AA6G014600, AALP_AA6G019400, AALP_AA6G020800, AALP_AA6G020900, AALP_AA6G023400, AALP_AA6G028800, AALP_AA6G029700, AALP_AA6G030200, AALP_AA6G032500, AALP_AA6G036200, AALP_AA6G043100, AALP_AA6G043200, AALP_AA6G045300, AALP_AA6G046100, AALP_AA6G046300, AALP_AA6G047300, AALP_AA6G049100, AALP_AA6G049800, AALP_AA6G050400, AALP_AA6G050900, AALP_AA6G058400, AALP_AA6G061300,
AALP_AA6G064000, AALP_AA6G064100, AALP_AA6G067300, AALP_AA6G069100, AALP_AA6G069400, AALP_AA6G070300, AALP_AA6G073700, AALP_AA6G075900, AALP_AA6G079700, AALP_AA6G080200, AALP_AA6G081600, AALP_AA6G082100, AALP_AA6G082700, AALP_AA6G085300, AALP_AA6G088100, AALP_AA6G088600, AALP_AA6G090000, AALP_AA6G091300, AALP_AA6G091700, AALP_AA6G096200, AALP_AA6G096400, AALP_AA6G098700, AALP_AA6G101000, AALP_AA6G102200, AALP_AA6G102300,
AALP_AA6G103000, AALP_AA6G103900, AALP_AA6G104700, AALP_AA6G108200, AALP_AA6G109600, AALP_AA6G110800, AALP_AA6G115600, AALP_AA6G117900, AALP_AA6G118600, AALP_AA6G123100, AALP_AA6G125600, AALP_AA6G128500, AALP_AA6G132100, AALP_AA6G133100, AALP_AA6G135500, AALP_AA6G137000, AALP_AA6G138900, AALP_AA6G145300, AALP_AA6G146500, AALP_AA6G148700, AALP_AA6G149100, AALP_AA6G149700, AALP_AA6G151200, AALP_AA6G152600, AALP_AA6G153200,
AALP_AA6G154000, AALP_AA6G154600, AALP_AA6G160300, AALP_AA6G161300, AALP_AA6G163500, AALP_AA6G164800, AALP_AA6G164900, AALP_AA6G167000, AALP_AA6G167700, AALP_AA6G170900, AALP_AA6G171300, AALP_AA6G171700, AALP_AA6G172000, AALP_AA6G177600, AALP_AA6G179400, AALP_AA6G182900, AALP_AA6G183400, AALP_AA6G185400, AALP_AA6G185500, AALP_AA6G188600, AALP_AA6G189300, AALP_AA6G189800, AALP_AA6G193400, AALP_AA6G197200, AALP_AA6G197300,
AALP_AA6G197500, AALP_AA6G197600, AALP_AA6G203300, AALP_AA6G204600, AALP_AA6G204700, AALP_AA6G206100, AALP_AA6G206400, AALP_AA6G210600, AALP_AA6G214600, AALP_AA6G218500, AALP_AA6G223500, AALP_AA6G223800, AALP_AA6G224600, AALP_AA6G226900, AALP_AA6G227400, AALP_AA6G233300, AALP_AA6G236200, AALP_AA6G237100, AALP_AA6G241500, AALP_AA6G241600, AALP_AA6G244600, AALP_AA6G247800, AALP_AA6G248300, AALP_AA6G249600, AALP_AA6G253100,
AALP_AA6G256600, AALP_AA6G257000, AALP_AA6G259700, AALP_AA6G261300, AALP_AA6G261600, AALP_AA6G263000, AALP_AA6G263100, AALP_AA6G263400, AALP_AA6G263700, AALP_AA6G264100, AALP_AA6G265400, AALP_AA6G267800, AALP_AA6G270900, AALP_AA6G271000, AALP_AA6G272600, AALP_AA6G274700, AALP_AA6G275200, AALP_AA6G282200, AALP_AA6G284100, AALP_AA6G284200, AALP_AA6G284700, AALP_AA6G290200, AALP_AA6G290600, AALP_AA6G293800, AALP_AA6G301400,
AALP_AA6G301800, AALP_AA6G303800, AALP_AA6G305100, AALP_AA6G309600, AALP_AA6G314100, AALP_AA6G315300, AALP_AA6G317200, AALP_AA6G319700, AALP_AA6G320600, AALP_AA6G320800, AALP_AA6G322400, AALP_AA6G326600, AALP_AA6G328500, AALP_AA6G329200, AALP_AA6G329400, AALP_AA6G336500, AALP_AA6G341100, AALP_AA6G341200, AALP_AA6G343400, AALP_AA6G343700, AALP_AA6G346200, AALP_AA6G348000, AALP_AA6G351600, AALP_AA6G354000, AALP_AA6G360300,
AALP_AA7G002000, AALP_AA7G003000, AALP_AA7G003300, AALP_AA7G003600, AALP_AA7G003700, AALP_AA7G007200, AALP_AA7G008200, AALP_AA7G010100, AALP_AA7G011600, AALP_AA7G013200, AALP_AA7G014600, AALP_AA7G016000, AALP_AA7G017300, AALP_AA7G018500, AALP_AA7G020500, AALP_AA7G020800, AALP_AA7G025400, AALP_AA7G025900, AALP_AA7G026100, AALP_AA7G027800, AALP_AA7G030600, AALP_AA7G031800, AALP_AA7G032300, AALP_AA7G032400, AALP_AA7G033200,
AALP_AA7G034800, AALP_AA7G034900, AALP_AA7G035000, AALP_AA7G035200, AALP_AA7G035600, AALP_AA7G037000, AALP_AA7G042600, AALP_AA7G043200, AALP_AA7G044100, AALP_AA7G045400, AALP_AA7G047800, AALP_AA7G050300, AALP_AA7G050400, AALP_AA7G054700, AALP_AA7G057000, AALP_AA7G057500, AALP_AA7G057800, AALP_AA7G059600, AALP_AA7G059900, AALP_AA7G060500, AALP_AA7G063600, AALP_AA7G064600, AALP_AA7G066700, AALP_AA7G068700, AALP_AA7G070900,
AALP_AA7G071100, AALP_AA7G071200, AALP_AA7G072300, AALP_AA7G072900, AALP_AA7G074000, AALP_AA7G074900, AALP_AA7G075700, AALP_AA7G075800, AALP_AA7G077600, AALP_AA7G083300, AALP_AA7G083600, AALP_AA7G085500, AALP_AA7G087000, AALP_AA7G088500, AALP_AA7G093800, AALP_AA7G094100, AALP_AA7G096500, AALP_AA7G096700, AALP_AA7G096800, AALP_AA7G102300, AALP_AA7G104400, AALP_AA7G106300, AALP_AA7G106800, AALP_AA7G108400, AALP_AA7G116000,
AALP_AA7G116100, AALP_AA7G116600, AALP_AA7G120100, AALP_AA7G121400, AALP_AA7G121500, AALP_AA7G123600, AALP_AA7G125300, AALP_AA7G127300, AALP_AA7G127500, AALP_AA7G131100, AALP_AA7G133200, AALP_AA7G136400, AALP_AA7G136800, AALP_AA7G138100, AALP_AA7G139300, AALP_AA7G141900, AALP_AA7G143900, AALP_AA7G144600, AALP_AA7G145900, AALP_AA7G147600, AALP_AA7G148400, AALP_AA7G148900, AALP_AA7G151100, AALP_AA7G156100, AALP_AA7G156700,
AALP_AA7G157500, AALP_AA7G163500, AALP_AA7G164400, AALP_AA7G165800, AALP_AA7G166300, AALP_AA7G167500, AALP_AA7G168500, AALP_AA7G168600, AALP_AA7G173900, AALP_AA7G175800, AALP_AA7G176600, AALP_AA7G177500, AALP_AA7G178700, AALP_AA7G179900, AALP_AA7G182600, AALP_AA7G182700, AALP_AA7G183100, AALP_AA7G185900, AALP_AA7G186700, AALP_AA7G189400, AALP_AA7G190000, AALP_AA7G191100, AALP_AA7G191400, AALP_AA7G191900, AALP_AA7G193300,
AALP_AA7G195700, AALP_AA7G196900, AALP_AA7G197500, AALP_AA7G199700, AALP_AA7G207200, AALP_AA7G207400, AALP_AA7G207800, AALP_AA7G211000, AALP_AA7G214200, AALP_AA7G217600, AALP_AA7G220800, AALP_AA7G222100, AALP_AA7G222400, AALP_AA7G232400, AALP_AA7G235300, AALP_AA7G235700, AALP_AA7G235800, AALP_AA7G237800, AALP_AA7G238200, AALP_AA7G239700, AALP_AA7G243800, AALP_AA7G245700, AALP_AA7G248000, AALP_AA7G250800, AALP_AA7G253400,
AALP_AA7G253800, AALP_AA7G255400, AALP_AA7G256000, AALP_AA7G257500, AALP_AA7G258000, AALP_AA7G259500, AALP_AA7G261300, AALP_AA7G262800, AALP_AA7G263400, AALP_AA7G263700, AALP_AA7G264000, AALP_AA7G266200, AALP_AA7G268600, AALP_AA7G270600, AALP_AA7G271900, AALP_AA7G274400, AALP_AA7G276100, AALP_AA7G276500, AALP_AA7G276600, AALP_AA7G276700, AALP_AA7G276800, AALP_AA7G277800, AALP_AA8G001300, AALP_AA8G002300, AALP_AA8G003500,
AALP_AA8G007100, AALP_AA8G010800, AALP_AA8G011000, AALP_AA8G012100, AALP_AA8G012300, AALP_AA8G014600, AALP_AA8G016100, AALP_AA8G017000, AALP_AA8G018600, AALP_AA8G024600, AALP_AA8G027500, AALP_AA8G029800, AALP_AA8G030300, AALP_AA8G030800, AALP_AA8G030900, AALP_AA8G031000, AALP_AA8G031200, AALP_AA8G032700, AALP_AA8G033700, AALP_AA8G038500, AALP_AA8G038700, AALP_AA8G039200, AALP_AA8G043200, AALP_AA8G049600, AALP_AA8G053800,
AALP_AA8G054100, AALP_AA8G056700, AALP_AA8G057800, AALP_AA8G058200, AALP_AA8G059400, AALP_AA8G060400, AALP_AA8G060500, AALP_AA8G061700, AALP_AA8G065400, AALP_AA8G067100, AALP_AA8G071100, AALP_AA8G073000, AALP_AA8G074100, AALP_AA8G074600, AALP_AA8G075100, AALP_AA8G078100, AALP_AA8G078200, AALP_AA8G083400, AALP_AA8G083500, AALP_AA8G085900, AALP_AA8G086900, AALP_AA8G088100, AALP_AA8G089000, AALP_AA8G089400, AALP_AA8G090100,
AALP_AA8G090800, AALP_AA8G093700, AALP_AA8G094000, AALP_AA8G096100, AALP_AA8G096600, AALP_AA8G097800, AALP_AA8G099300, AALP_AA8G101100, AALP_AA8G101800, AALP_AA8G104500, AALP_AA8G107000, AALP_AA8G110100, AALP_AA8G114400, AALP_AA8G123500, AALP_AA8G124300, AALP_AA8G124900, AALP_AA8G125500, AALP_AA8G126700, AALP_AA8G128600, AALP_AA8G133700, AALP_AA8G133900, AALP_AA8G134900, AALP_AA8G136000, AALP_AA8G137800, AALP_AA8G139400,
AALP_AA8G139600, AALP_AA8G140000, AALP_AA8G141300, AALP_AA8G141800, AALP_AA8G142400, AALP_AA8G142500, AALP_AA8G142600, AALP_AA8G144200, AALP_AA8G144500, AALP_AA8G145200, AALP_AA8G146600, AALP_AA8G150000, AALP_AA8G151400, AALP_AA8G151800, AALP_AA8G153600, AALP_AA8G157700, AALP_AA8G158600, AALP_AA8G160400, AALP_AA8G161200, AALP_AA8G161700, AALP_AA8G161800, AALP_AA8G162000, AALP_AA8G162700, AALP_AA8G165300, AALP_AA8G168100,
AALP_AA8G168900, AALP_AA8G169800, AALP_AA8G170900, AALP_AA8G171900, AALP_AA8G173700, AALP_AA8G174500, AALP_AA8G181600, AALP_AA8G185500, AALP_AA8G187100, AALP_AA8G191100, AALP_AA8G193600, AALP_AA8G194200, AALP_AA8G197500, AALP_AA8G199200, AALP_AA8G199400, AALP_AA8G200200, AALP_AA8G201900, AALP_AA8G202300, AALP_AA8G202400, AALP_AA8G204400, AALP_AA8G204700, AALP_AA8G206900, AALP_AA8G208100, AALP_AA8G210000, AALP_AA8G211900,
AALP_AA8G215700, AALP_AA8G219300, AALP_AA8G220000, AALP_AA8G224800, AALP_AA8G225100, AALP_AA8G228300, AALP_AA8G228700, AALP_AA8G229200, AALP_AA8G230100, AALP_AA8G230800, AALP_AA8G233100, AALP_AA8G233900, AALP_AA8G235500, AALP_AA8G235700, AALP_AA8G236300, AALP_AA8G243200, AALP_AA8G244400, AALP_AA8G248500, AALP_AA8G249100, AALP_AA8G250800, AALP_AA8G250900, AALP_AA8G251300, AALP_AA8G252300, AALP_AA8G256100, AALP_AA8G260300,
AALP_AA8G263200, AALP_AA8G263300, AALP_AA8G263800, AALP_AA8G265100, AALP_AA8G265300, AALP_AA8G265800, AALP_AA8G267900, AALP_AA8G269100, AALP_AA8G271300, AALP_AA8G275300, AALP_AA8G276200, AALP_AA8G281100, AALP_AA8G282700, AALP_AA8G282800, AALP_AA8G282900, AALP_AA8G283400, AALP_AA8G283700, AALP_AA8G287300, AALP_AA8G294500, AALP_AA8G296800, AALP_AA8G300000, AALP_AA8G301500, AALP_AA8G302300, AALP_AA8G302800, AALP_AA8G303600,
AALP_AA8G303700, AALP_AA8G305000, AALP_AA8G305500, AALP_AA8G310200, AALP_AA8G311400, AALP_AA8G312800, AALP_AA8G313200, AALP_AA8G314500, AALP_AA8G314600, AALP_AA8G315500, AALP_AA8G322900, AALP_AA8G323500, AALP_AA8G323900, AALP_AA8G325800, AALP_AA8G326000, AALP_AA8G326900, AALP_AA8G327900, AALP_AA8G328300, AALP_AA8G333300, AALP_AA8G335600, AALP_AA8G335900, AALP_AA8G336900, AALP_AA8G338100, AALP_AA8G340000, AALP_AA8G342600,
AALP_AA8G342900, AALP_AA8G344000, AALP_AA8G344100, AALP_AA8G344500, AALP_AA8G344700, AALP_AA8G348100, AALP_AA8G350600, AALP_AA8G352700, AALP_AA8G352900, AALP_AA8G355100, AALP_AA8G355700, AALP_AA8G362100, AALP_AA8G362700, AALP_AA8G362900, AALP_AA8G363600, AALP_AA8G364100, AALP_AA8G366500, AALP_AA8G368000, AALP_AA8G371700, AALP_AA8G371800, AALP_AA8G373700, AALP_AA8G373800, AALP_AA8G375300, AALP_AA8G375400, AALP_AA8G376700,
AALP_AA8G377800, AALP_AA8G378400, AALP_AA8G378700, AALP_AA8G381500, AALP_AA8G382300, AALP_AA8G385300, AALP_AA8G385900, AALP_AA8G386200, AALP_AA8G388900, AALP_AA8G389000, AALP_AA8G390100, AALP_AA8G391200, AALP_AA8G391300, AALP_AA8G391600, AALP_AA8G395100, AALP_AA8G396200, AALP_AA8G396900, AALP_AA8G401300, AALP_AA8G403200, AALP_AA8G403500, AALP_AA8G404600, AALP_AA8G406600, AALP_AA8G409900, AALP_AA8G410400, AALP_AA8G411000,
AALP_AA8G419300, AALP_AA8G420300, AALP_AA8G421000, AALP_AA8G421100, AALP_AA8G424000, AALP_AA8G426400, AALP_AA8G427300, AALP_AA8G428800, AALP_AA8G429500, AALP_AA8G429900, AALP_AA8G430500, AALP_AA8G431400, AALP_AA8G431500, AALP_AA8G435700, AALP_AA8G436800, AALP_AA8G438200, AALP_AA8G438800, AALP_AA8G439600, AALP_AA8G441700, AALP_AA8G443200, AALP_AA8G451300, AALP_AA8G451900, AALP_AA8G453800, AALP_AA8G455700, AALP_AA8G456100,
AALP_AA8G456500, AALP_AA8G457000, AALP_AA8G457400, AALP_AA8G460400, AALP_AA8G460500, AALP_AA8G460800, AALP_AA8G461200, AALP_AA8G468700, AALP_AA8G469200, AALP_AA8G469600, AALP_AA8G470300, AALP_AA8G470400, AALP_AA8G472200, AALP_AA8G474100, AALP_AA8G475700, AALP_AA8G478000, AALP_AA8G480100, AALP_AA8G481600, AALP_AA8G482100, AALP_AA8G482200, AALP_AA8G482500, AALP_AA8G483300, AALP_AA8G484000, AALP_AA8G486700, AALP_AA8G487300,
AALP_AA8G489500, AALP_AA8G489700, AALP_AA8G493600, AALP_AA8G495800, AALP_AA8G498900, AALP_AA8G499200, AALP_AA8G499300, AALP_AA8G500700, AALP_AA8G503100, AALP_AA8G504900, AALP_AA8G508200, AALP_AA8G508800, AALP_AA8G508900, AALP_AA8G511200, AALP_AA8G516200, AALP_AA8G516700, AALP_AAs38924U000200, AALP_AAs38983U000100, AALP_AAs39232U000100, AALP_AAs39499U000100, AALP_AAs39978U000300, AALP_AAs40159U000100, AALP_AAs40209U000100, AALP_AAs40302U000100, AALP_AAs40696U000100,
AALP_AAs40879U000100, AALP_AAs41153U000100, AALP_AAs41333U000200, AALP_AAs41366U000100, AALP_AAs41798U000200, AALP_AAs41798U000400, AALP_AAs41881U000600, AALP_AAs41929U000300, AALP_AAs42301U000500, AALP_AAs44809U000200, AALP_AAs44809U000300, AALP_AAs44839U000100, AALP_AAs45459U000100, AALP_AAs45940U000100, AALP_AAs46213U000800, AALP_AAs46247U000100, AALP_AAs46356U000100, AALP_AAs46508U000100, AALP_AAs46602U000100, AALP_AAs46931U000100, AALP_AAs47067U000300, AALP_AAs47945U000100, AALP_AAs48373U000100, AALP_AAs48615U000200, AALP_AAs48765U000600,
AALP_AAs48859U000100, AALP_AAs48951U000100, AALP_AAs49011U000100, AALP_AAs49046U000400, AALP_AAs49292U000200, AALP_AAs50029U000100, AALP_AAs50640U000100, AALP_AAs50735U000600, AALP_AAs50848U000100, AALP_AAs50850U000200, AALP_AAs51042U000100, AALP_AAs51321U000600, AALP_AAs51321U000900, AALP_AAs52006U000400, AALP_AAs52075U000100, AALP_AAs52212U000200, AALP_AAs53075U000100, AALP_AAs53632U000100, AALP_AAs54367U000400, AALP_AAs54580U000100, AALP_AAs55083U000100, AALP_AAs55560U001300, AALP_AAs55560U001400, AALP_AAs55560U001600, AALP_AAs55588U000100,
AALP_AAs55588U000500, AALP_AAs56165U000200, AALP_AAs56175U000200, AALP_AAs57275U000100, AALP_AAs57304U000200, AALP_AAs58144U000100, AALP_AAs58717U000100, AALP_AAs58904U000400, AALP_AAs59301U000100, AALP_AAs59349U000100, AALP_AAs59596U000100, AALP_AAs59668U000200, AALP_AAs59669U000100, AALP_AAs59823U000400, AALP_AAs59973U000200, AALP_AAs60001U000300, AALP_AAs60086U000200, AALP_AAs60093U000100, AALP_AAs60148U000300, AALP_AAs60637U000100, AALP_AAs60715U000500, AALP_AAs60715U001200, AALP_AAs61025U000100, AALP_AAs61366U000100, AALP_AAs61551U000600,
AALP_AAs62281U000100, AALP_AAs62283U000200, AALP_AAs62759U000100, AALP_AAs62857U000100, AALP_AAs62920U001200, AALP_AAs63218U000100, AALP_AAs63887U000400, AALP_AAs64007U000100, AALP_AAs64066U000400, AALP_AAs64218U000100, AALP_AAs64836U000100, AALP_AAs65080U000100, AALP_AAs65438U000200, AALP_AAs65627U000100, AALP_AAs65627U000200, AALP_AAs65781U000100, AALP_AAs65934U000200, AALP_AAs66006U000100, AALP_AAs66290U000100, AALP_AAs66747U001800, AALP_AAs66747U001900, AALP_AAs66747U002100, AALP_AAs66786U000100, AALP_AAs66813U000100, AALP_AAs67094U000100,
AALP_AAs67412U000100, AALP_AAs67435U000500, AALP_AAs67696U000200, AALP_AAs67696U000900, AALP_AAs67745U000300, AALP_AAs67781U000100, AALP_AAs67788U000100, AALP_AAs67887U000100, AALP_AAs68488U000300, AALP_AAs68488U000400, AALP_AAs69019U000100, AALP_AAs70111U000100, AALP_AAs70484U000100, AALP_AAs70636U000500, AALP_AAs70678U000100, AALP_AAs70921U000100, AALP_AAs71412U000100, AALP_AAs71925U000500, AALP_AAs72696U000100, AALP_AAs73295U000100, AALP_AAs73382U000100, AALP_AAs73735U000400, AALP_AAs74016U000300, AALP_AAs74635U001400, AALP_AAs74839U000700,
AALP_AAs74908U000400, SPL15, SPL4
